CDP-diacylglycerol biosynthesis in Sphingobacterium olei

Class: Phospholipid metabolism. Proteins placed by automatic annotation (unreviewed entries).

Sub-pathway: CDP-diacylglycerol from sn-glycerol 3-phosphate
Step 3 of 3: phosphatidate cytidylyltransferase (EC 2.7.7.41). Genes: FAZ15_06575 (A0A4U0P4I5)
  a 1,2-diacyl-sn-glycero-3-phosphate + CTP + H(+) = a CDP-1,2-diacyl-sn-glycerol + diphosphate [RHEA:16229]
